L-methionine biosynthesis via salvage pathway in Metabacillus litoralis

Class: Amino-acid biosynthesis. Proteins placed by automatic annotation (unreviewed entries).

Sub-pathway: S-methyl-5-thio-alpha-D-ribose 1-phosphate from S-methyl-5'-thioadenosine (hydrolase route)
Step 1 of 2: adenosylhomocysteine nucleosidase (EC 3.2.2.9); methylthioadenosine nucleosidase (EC 3.2.2.16). Genes: mtnN (A6K24_05640, A0A179SXI5)
  S-methyl-5'-thioadenosine + H2O = 5-(methylsulfanyl)-D-ribose + adenine [RHEA:13617]
  S-adenosyl-L-homocysteine + H2O = S-(5-deoxy-D-ribos-5-yl)-L-homocysteine + adenine [RHEA:17805]
  5'-deoxyadenosine + H2O = 5-deoxy-D-ribose + adenine [RHEA:29859]
Step 1 of 2: adenosylhomocysteine nucleosidase (EC 3.2.2.9); methylthioadenosine nucleosidase (EC 3.2.2.16). Genes: mtnN (FS935_13245, A0A5C6VZH7)
  S-methyl-5'-thioadenosine + H2O = 5-(methylsulfanyl)-D-ribose + adenine [RHEA:13617]
  5'-deoxyadenosine + H2O = 5-deoxy-D-ribose + adenine [RHEA:29859]
  S-adenosyl-L-homocysteine + H2O = S-(5-deoxy-D-ribos-5-yl)-L-homocysteine + adenine [RHEA:17805]
Step 2 of 2: S-methyl-5-thioribose kinase (EC 2.7.1.100). Genes: mtnK (A6K24_04155, A0A179SZ49), mtnK (FS935_07870, A0A5C6W0X5)
  5-(methylsulfanyl)-D-ribose + ATP = 5-(methylsulfanyl)-alpha-D-ribose 1-phosphate + ADP + H(+) [RHEA:22312]

Sub-pathway: L-methionine from S-methyl-5-thio-alpha-D-ribose 1-phosphate
Step 1 of 6: S-methyl-5-thioribose-1-phosphate isomerase (EC 5.3.1.23). Genes: mtnA (A6K24_04160, A0A179T2L3), mtnA (FS935_07875, A0A5C6W4T2)
  5-(methylsulfanyl)-alpha-D-ribose 1-phosphate = 5-(methylsulfanyl)-D-ribulose 1-phosphate [RHEA:19989]
Step 2 of 6: methylthioribulose 1-phosphate dehydratase (EC 4.2.1.109). Genes: mtnB (A6K24_04130, A0A179SY08), mtnB (FS935_07845, A0A5C6W2L0)
  5-(methylsulfanyl)-D-ribulose 1-phosphate = 5-methylsulfanyl-2,3-dioxopentyl phosphate + H2O [RHEA:15549]
Step 3 of 6: 2,3-diketo-5-methylthiopentyl-1-phosphate enolase (EC 5.3.2.5). Genes: mtnW (A6K24_04140, A0A179SZN1), mtnW (FS935_07855, A0A5C6W3S3)
  5-methylsulfanyl-2,3-dioxopentyl phosphate = 2-hydroxy-5-methylsulfanyl-3-oxopent-1-enyl phosphate [RHEA:18769]
Step 4 of 6: 2-hydroxy-3-keto-5-methylthiopentenyl-1-phosphate phosphatase (EC 3.1.3.87). Genes: mtnX (A6K24_04135, A0A179SY75), mtnX (FS935_07850, A0A5C6W2F2)
  2-hydroxy-5-methylsulfanyl-3-oxopent-1-enyl phosphate + H2O = 1,2-dihydroxy-5-(methylsulfanyl)pent-1-en-3-one + phosphate [RHEA:14481]
Step 5 of 6: acireductone dioxygenase (Ni(2+)-requiring) (EC 1.13.11.53); acireductone dioxygenase (Fe(2+)-requiring) (EC 1.13.11.54). Genes: mtnD (FS935_07840, A0A5C6W6Q6)
  1,2-dihydroxy-5-(methylsulfanyl)pent-1-en-3-one + O2 = 3-(methylsulfanyl)propanoate + CO + formate + 2 H(+) [RHEA:14161]
  1,2-dihydroxy-5-(methylsulfanyl)pent-1-en-3-one + O2 = 4-methylsulfanyl-2-oxobutanoate + formate + 2 H(+) [RHEA:24504]
Step 5 of 6: acireductone dioxygenase (Fe(2+)-requiring) (EC 1.13.11.54); acireductone dioxygenase (Ni(2+)-requiring) (EC 1.13.11.53). Genes: mtnD (A6K24_04125, A0A179SYK2)
  1,2-dihydroxy-5-(methylsulfanyl)pent-1-en-3-one + O2 = 4-methylsulfanyl-2-oxobutanoate + formate + 2 H(+) [RHEA:24504]
  1,2-dihydroxy-5-(methylsulfanyl)pent-1-en-3-one + O2 = 3-(methylsulfanyl)propanoate + CO + formate + 2 H(+) [RHEA:14161]
